A KEGG organism pathway
Organism: Bombus affinis (rusty patched bumble bee) (Eukaryotes > Animals > Insects > Hymenoptera)
Derived from the reference map by orthology, which does not show that the pathway is active here.

## Genes
- Egfr (126915532): epidermal growth factor receptor isoform X1 [K04361; EC 2.7.10.1]
- dsb (126920999): scavenger receptor class B member 1 [K13885]
- 126923833: CD9 antigen-like [K06508]
- Lamp1 (126917849): lysosome-associated membrane glycoprotein 1 [K06528]
- 126918028: venom dipeptidyl peptidase 4 isoform X1 [K01278; EC 3.4.14.5]
- ome (126925044): venom dipeptidyl peptidase 4 isoform X1 [K01278; EC 3.4.14.5]
- ALiX (126914331): programmed cell death 6-interacting protein [K12200]
- Ist1 (126922153): IST1 homolog isoform X1 [K19476]
- Chmp1 (126922165): charged multivesicular body protein 1b [K12197]
- shrb (126923251): charged multivesicular body protein 4b [K12194]
- 126915466: charged multivesicular body protein 7 isoform X1 [K15053]
- Vps4 (126918620): vacuolar protein sorting-associated protein 4 [K12196]
- 126921443: CD63 antigen-like isoform X1 [K06497]
- 126926316: CD63 antigen-like isoform X1 [K06497]
- TSG101 (126921814): tumor susceptibility gene 101 protein isoform X1 [K12183]

Name of this pathway: Virion - Hepatitis viruses - Bombus affinis (rusty patched bumble bee)
KEGG pathway baff03272
Class: Genetic Information Processing > Information processing in viruses
